Cobalamine/B12 biosynthesis in Sinomonas atrocyanea KCTC 3377

Genome GCF_001577305.1 (Actinomycetota); 2 of 24 orthologous groups present.

- CysG, Uroporphyrinogen-III C-methyltransferase (COG0007; EC 2.1.1.107): SA2016_RS07455 (WP_066497030.1, 362 aa), SA2016_RS15605 (WP_066499809.1, 413 aa)
  uroporphyrinogen III + 2 S-adenosyl-L-methionine = precorrin-2 + 2 S-adenosyl-L-homocysteine + H(+)
- SirB, Sirohydrochlorin ferrochelatase (COG2138; EC 4.99.1.3): SA2016_RS15660 (WP_066499827.1, 246 aa)
  (1) Co-sirohydrochlorin + 2 H(+) = sirohydrochlorin + Co(2+). (2) Co-precorrin-2 + 3 H(+) = precorrin-2 + Co(2+)
Not found in this genome: CobF (COG2243), CobJ (COG1010), CobM (COG2875), CobK (COG2099), CobL (COG2241), CobL (COG2242), CobH (COG2082), CobB (COG1797), CobN (COG1429), CobT2 (COG4547), BtuR (COG2109), PduO (COG2096), CobQ (COG1492), CbiB (COG1270), CobY (COG2266), CobU (COG2087), CobS (COG0368), CbiK (COG4822), CbiG (COG2073), CbiD (COG1903), CobT (COG2038), CbiZ (COG1865)
